Transport in Desulfovibrio vulgaris str Miyazaki F
Subsystem of EMBL GEMs Desulfovibrio vulgaris str Miyazaki F, a genome-scale metabolic model of Desulfovibrio vulgaris str Miyazaki F. It holds 49 reactions and 62 genes.
The model file names no subsystems; reactions are grouped by the subsystem or pathway that their identifiers have in BiGG, VMH, KEGG or MetaCyc, so a group may be only a fragment of its pathway.

reaction | equation | compartment | EC | gene rule | PMID
2 Phosphoglycolate transport inout via proton symport | H+ [extracellular space] + 2-Phosphoglycolate [extracellular space] ⇌ 2-Phosphoglycolate [cytosol] + H+ [cytosol] | several | - | - | -
5 Methylthio D ribose transport inout via proton symport | 5-Methylthio-D-ribose [extracellular space] + H+ [extracellular space] ⇌ 5-Methylthio-D-ribose [cytosol] + H+ [cytosol] | several | - | - | -
Adenosine transport in via proton symport | Adenosine [extracellular space] + H+ [extracellular space] → Adenosine [cytosol] + H+ [cytosol] | several | - | - | -
L-alanine transport via ABC system | ATP [cytosol] + H2O [cytosol] + L-Alanine [extracellular space] → ADP [cytosol] + L-Alanine [cytosol] + H+ [cytosol] + Phosphate [cytosol] | several | - | (WP_012612306.1 and WP_012612307.1 and WP_012612309.1 and WP_015946238.1 and WP_015946377.1) or (WP_015946235.1 and WP_015946236.1 and WP_015946237.1 and WP_015946376.1 and WP_015946380.1) | -
L asparagine reversible transport via proton symport | L-Asparagine [extracellular space] + H+ [extracellular space] ⇌ L-Asparagine [cytosol] + H+ [cytosol] | several | - | - | -
Calcium efflux  via ABC system | ATP [cytosol] + Calcium [cytosol] + H2O [cytosol] → ADP [cytosol] + H+ [cytosol] + Phosphate [cytosol] + Calcium [extracellular space] | several | 3.6.3, 3.6.3.8 | WP_015946610.1 | -
Cadmium transport out via ABC system | ATP [cytosol] + Cadmium [cytosol] + H2O [cytosol] → ADP [cytosol] + H+ [cytosol] + Phosphate [cytosol] + Cadmium [extracellular space] | several | 3.6.3.46 | WP_012613035.1 | -
Citrate transport in via Ni complex | Citrate [extracellular space] + H+ [extracellular space] + Nickel [extracellular space] → Citrate [cytosol] + H+ [cytosol] + Nickel [cytosol] | several | - | - | -
Chromate transport out via proton antiport | H+ [extracellular space] + Chromate [cytosol] → H+ [cytosol] + Chromate [extracellular space] | several | - | WP_012612654.1 | -
Copper export via ATPase | ATP [cytosol] + Cu2+ [cytosol] + H2O [cytosol] → ADP [cytosol] + H+ [cytosol] + Phosphate [cytosol] + Cu2+ [extracellular space] | several | 3.6.3.4 | WP_012612548.1 | -
L cystine transport via ABC system | ATP [cytosol] + H2O [cytosol] + L-Cystathionine [extracellular space] → ADP [cytosol] + L-Cystathionine [cytosol] + H+ [cytosol] + Phosphate [cytosol] | several | - | - | -
Dodecanoate transport via proton symport | Dodecanoate (n-C12:0) [periplasm] + H+ [periplasm] → Dodecanoate (n-C12:0) [cytosol] + H+ [cytosol] | several | - | - | -
Iron (II) transport via ABC system | ATP [cytosol] + H2O [cytosol] + Fe2+ [extracellular space] → ADP [cytosol] + Fe2+ [cytosol] + H+ [cytosol] + Phosphate [cytosol] | several | - | WP_012612159.1 or (WP_012612159.1 and WP_012612160.1) | -
Ferric iron uptake, plasma membrane | Fe3+ [extracellular space] → Fe3+ [cytosol] | several | - | - | -
D-fructose transport via PEP:Pyr PTS | Phosphoenolpyruvate [cytosol] + D-Fructose [extracellular space] → D-Fructose 1-phosphate [cytosol] + Pyruvate [cytosol] | several | - | WP_012611574.1 | -
L-glutamine transport via ABC system | ATP [cytosol] + H2O [cytosol] + L-Glutamine [extracellular space] → ADP [cytosol] + L-Glutamine [cytosol] + H+ [cytosol] + Phosphate [cytosol] | several | 3.6.3.21 | (WP_012611538.1 and WP_012612009.1 and WP_012612695.1) or (WP_012613036.1 and WP_012613037.1 and WP_012613038.1) or (WP_012612476.1 and WP_015946411.1 and WP_015946413.1 and WP_015946767.1) | -
L-glutamate transport via ABC system | ATP [cytosol] + H2O [cytosol] + L-Glutamate [extracellular space] → ADP [cytosol] + L-Glutamate [cytosol] + H+ [cytosol] + Phosphate [cytosol] | several | 3.6.3.21 | WP_012612476.1 and WP_012613038.1 | -
Glycine betaine transport via ABC system | ATP [cytosol] + H2O [cytosol] + Glycine betaine [extracellular space] → ADP [cytosol] + Glycine betaine [cytosol] + H+ [cytosol] + Phosphate [cytosol] | several | - | WP_012612187.1 and WP_012612188.1 and WP_012612189.1 | -
Glycine betaine transport via proton symport, reversible | Glycine betaine [extracellular space] + H+ [extracellular space] ⇌ Glycine betaine [cytosol] + H+ [cytosol] | several | - | - | -
Sn-Glycerol 3-phosphate transport via ABC system | ATP [cytosol] + H2O [cytosol] + Glycerol 3-phosphate [extracellular space] → ADP [cytosol] + Glycerol 3-phosphate [cytosol] + H+ [cytosol] + Phosphate [cytosol] | several | 3.6.3.20 | WP_012611805.1 and WP_012611807.1 and WP_041727916.1 | -
Glycerol transport via uniport (facilitated diffusion) | Glycerol [extracellular space] → Glycerol [cytosol] | several | - | WP_012611958.1 | -
Hexadecanoate transport via proton symport | H+ [periplasm] + Hexadecanoate (n-C16:0) [periplasm] → H+ [cytosol] + Hexadecanoate (n-C16:0) [cytosol] | several | - | WP_012611234.1 or WP_015946335.1 | -
L-histidine transport via ABC system | ATP [cytosol] + H2O [cytosol] + L-Histidine [extracellular space] → ADP [cytosol] + H+ [cytosol] + L-Histidine [cytosol] + Phosphate [cytosol] | several | 3.6.3.21 | - | -
Indoleacetaldehyde transport  extracellular | Indole 3 acetaldehyde [cytosol] ⇌ Indole 3 acetaldehyde [extracellular space] | several | - | - | -
L-isoleucine transport via ABC system | ATP [cytosol] + H2O [cytosol] + L-Isoleucine [extracellular space] → ADP [cytosol] + H+ [cytosol] + L-Isoleucine [cytosol] + Phosphate [cytosol] | several | - | (WP_012612306.1 and WP_012612307.1 and WP_012612309.1 and WP_015946238.1 and WP_015946377.1) or (WP_015946235.1 and WP_015946236.1 and WP_015946237.1 and WP_015946376.1 and WP_015946380.1) | -
Potassium ABC transporter | ATP [cytosol] + H2O [cytosol] + Potassium [extracellular space] → ADP [cytosol] + H+ [cytosol] + Potassium [cytosol] + Phosphate [cytosol] | several | 3.6.3.12 | WP_015946202.1 and WP_015946203.1 and WP_015946204.1 | -
L-leucine transport via ABC system | ATP [cytosol] + H2O [cytosol] + L-Leucine [extracellular space] → ADP [cytosol] + H+ [cytosol] + L-Leucine [cytosol] + Phosphate [cytosol] | several | - | (WP_012612306.1 and WP_012612307.1 and WP_012612309.1 and WP_015946238.1 and WP_015946377.1) or (WP_015946235.1 and WP_015946236.1 and WP_015946237.1 and WP_015946376.1 and WP_015946380.1) | -
L lysine transport out via proton antiport reversible | L-Lysine [cytosol] + H+ [extracellular space] → H+ [cytosol] + L-Lysine [extracellular space] | several | - | WP_012612474.1 | -
Maltose transport via ABC system | ATP [cytosol] + H2O [cytosol] + Maltose [extracellular space] → ADP [cytosol] + H+ [cytosol] + Maltose [cytosol] + Phosphate [cytosol] | several | 3.6.3.19 | - | -
MAN1P transport inout via proton symport | H+ [extracellular space] + D-Mannose 1-phosphate [extracellular space] ⇌ H+ [cytosol] + D-Mannose 1-phosphate [cytosol] | several | - | - | -
Magnesium transport via ABC system | ATP [cytosol] + H2O [cytosol] + Magnesium [extracellular space] → ADP [cytosol] + H+ [cytosol] + Magnesium [cytosol] + Phosphate [cytosol] | several | 3.6.3.2 | WP_012612199.1 | -
Magnesium transport in/out via permease (no H+) | Magnesium [extracellular space] → Magnesium [cytosol] | several | - | WP_012611672.1 or WP_041729125.1 | -
Manganese transport in via proton symport | H+ [extracellular space] + Mn2+ [extracellular space] → H+ [cytosol] + Mn2+ [cytosol] | several | - | WP_012611530.1 | -
Molybdate transport via ABC system | ATP [cytosol] + H2O [cytosol] + Molybdate [extracellular space] → ADP [cytosol] + H+ [cytosol] + Molybdate [cytosol] + Phosphate [cytosol] | several | 3.6.3.29 | (WP_015946036.1 and WP_015946105.1 and WP_015946108.1 and WP_015946109.1) or (WP_015946036.1 and WP_015946108.1 and WP_015946109.1 and WP_015946669.1) | -
O-antigen unit (O5) translocase | H+ [periplasm] + Undecaprenyl diphosphate galactose-rhamnose-mannose-abequose-acetyl [cytosol] → H+ [cytosol] + Undecaprenyl diphosphate galactose-rhamnose-mannose-abequose-acetyl [periplasm] | several | - | - | -
O-antigen unit (O5) translocase | Undecaprenyl diphosphate galactose-rhamnose-mannose-abequose-acetyl [periplasm] → Undecaprenyl diphosphate galactose-rhamnose-mannose-abequose-acetyl [extracellular space] | several | - | - | -
Octadecanoate transport via proton symport | H+ [periplasm] + Octadecanoate (n-C18:0) [periplasm] → H+ [cytosol] + Octadecanoate (n-C18:0) [cytosol] | several | - | WP_012612004.1 | -
Octadecenoate transport via proton symport | H+ [periplasm] + Octadecenoate (n-C18:1) [periplasm] → H+ [cytosol] + Octadecenoate (n-C18:1) [cytosol] | several | - | WP_012612004.1 | -
Phosphate transport via ABC system | ATP [cytosol] + H2O [cytosol] + Phosphate [extracellular space] → ADP [cytosol] + H+ [cytosol] + 2 Phosphate [cytosol] | several | 3.6.3.27 | WP_012612029.1 or WP_015946115.1 | -
L-proline transport via ABC system | ATP [cytosol] + H2O [cytosol] + L-Proline [extracellular space] → ADP [cytosol] + H+ [cytosol] + Phosphate [cytosol] + L-Proline [cytosol] | several | - | WP_012612187.1 and WP_012612188.1 and WP_012612189.1 | -
Putrescine transport via ABC system | ATP [cytosol] + H2O [cytosol] + Putrescine [extracellular space] → ADP [cytosol] + H+ [cytosol] + Phosphate [cytosol] + Putrescine [cytosol] | several | 3.6.3.31 | (WP_012612713.1 and WP_012613076.1 and WP_012613077.1 and WP_041728595.1) or (WP_012612715.1 and WP_015946588.1 and WP_015946591.1 and WP_041727660.1) | -
Sulfate transport in via proton symport | H+ [extracellular space] + Sulfate [extracellular space] → H+ [cytosol] + Sulfate [cytosol] | several | - | WP_012612701.1 | -
Spermidine transport via ABC system | ATP [cytosol] + H2O [cytosol] + Spermidine [extracellular space] → ADP [cytosol] + H+ [cytosol] + Phosphate [cytosol] + Spermidine [cytosol] | several | 3.6.3.31 | (WP_012612713.1 and WP_012613076.1 and WP_012613077.1 and WP_041728595.1) or (WP_012612715.1 and WP_015946588.1 and WP_015946591.1 and WP_041727660.1) | -
Sulfur diffusion | Sulfur [extracellular space] ⇌ Sulfur [cytosol] | several | - | none (spontaneous) | -
Sulfate transport via ABC system | ATP [cytosol] + H2O [cytosol] + Sulfate [extracellular space] → ADP [cytosol] + H+ [cytosol] + Phosphate [cytosol] + Sulfate [cytosol] | several | 3.6.3.25 | (WP_015946036.1 and WP_015946105.1 and WP_015946108.1 and WP_015946109.1) or (WP_015946036.1 and WP_015946108.1 and WP_015946109.1 and WP_015946669.1) | -
Thiosulfate transport via ABC system | ATP [cytosol] + H2O [cytosol] + Thiosulfate [extracellular space] → ADP [cytosol] + H+ [cytosol] + Phosphate [cytosol] + Thiosulfate [cytosol] | several | 3.6.3.25 | (WP_015946036.1 and WP_015946105.1 and WP_015946108.1 and WP_015946109.1) or (WP_015946036.1 and WP_015946108.1 and WP_015946109.1 and WP_015946669.1) | -
Uracil transport in via proton symport | H+ [extracellular space] + Uracil [extracellular space] → H+ [cytosol] + Uracil [cytosol] | several | - | WP_012612056.1 | -
Urate permease | H+ [extracellular space] + Urate [extracellular space] ⇌ H+ [cytosol] + Urate [cytosol] | several | - | - | -
L-valine transport via ABC system | ATP [cytosol] + H2O [cytosol] + L-Valine [extracellular space] → ADP [cytosol] + H+ [cytosol] + Phosphate [cytosol] + L-Valine [cytosol] | several | - | (WP_012612306.1 and WP_012612307.1 and WP_012612309.1 and WP_015946238.1 and WP_015946377.1) or (WP_015946235.1 and WP_015946236.1 and WP_015946237.1 and WP_015946376.1 and WP_015946380.1) | -